One subsystem of Path2Models BMID000000140345, a genome-scale metabolic model of Meleagris gallopavo: 18 reactions and 26 genes.
The model assigns no subsystems; reactions are grouped by the KEGG pathway of their KEGG reaction, so a group may be only a fragment of its pathway. Arrows are two-way because the pipeline did not curate directions.

1. beta-Carotene:oxygen 15,15'-oxidoreductase (bond-cleaving), EC 1.13.11.63, 1.14.99.36
   2 retinal <-> dioxygen + all-trans-beta-carotene  (intracellular)
   Genes: BCO1

2. Retinal:oxygen oxidoreductase, EC 1.2.3.1, 1.2.3.11
   H2O + dioxygen + retinal <-> H(+) + hydrogen peroxide + retinoate  (intracellular)
   Genes: AOX1 or LOC100549268 or ALDH1A2

3. retinal:NAD+ oxidoreductase, EC 1.2.1.36
   H2O + retinal + NAD(+) <-> 2 H(+) + NADH(2-) + retinoate  (intracellular)
   Genes: ALDH1A2 or AOX1 or LOC100549268

4. retinol:NAD+ oxidoreductase, EC 1.1.1.1, 1.1.1.105
   H(+) + NADH(2-) + retinal <-> all-trans-retinol + NAD(+)  (intracellular)
   Genes: LOC100544708 or LOC100545163 or LOC100540846 or LOC100541057 or LOC104916668 or RDH10 or DHRS3 or LOC100543781 or SDR16C5 or TRAK2

5. 9-cis-retinol:NAD+ oxidoreductase, EC 1.1.1.-, 1.1.1.1, 1.1.1.105, 1.1.1.315
   H(+) + NADH(2-) + 9-cis-retinal <-> 9-cis-retinol + NAD(+)  (intracellular)
   Genes: LOC100540846

6. retinal:NAD+ oxidoreductase, EC 1.2.1.36
   H2O + 9-cis-retinal + NAD(+) <-> H(+) + H(+) + NADH(2-) + 9-cis-Retinoic acid  (intracellular)
   Genes: ALDH1A2

7. retinal:oxygen oxidoreductase, EC 1.2.3.11
   H2O + 9-cis-retinal + dioxygen <-> H(+) + hydrogen peroxide + 9-cis-Retinoic acid  (intracellular)
   Genes: AOX1 or LOC100549268

8. R08383, EC 1.1.1.-, 1.1.1.105, 1.1.1.300, 1.1.1.315
   H(+) + 9-cis-retinal + NADPH <-> 9-cis-retinol + NADP(+)  (intracellular)
   Genes: LOC100540846

9. R08392, EC 1.14.14.1
   H2O + NADP(+) + all-trans-4-Hydroxyretinoic acid <-> H(+) + dioxygen + retinoate + NADPH  (intracellular)
   Genes: CYP26A1 or CYP26B1 or CYP3A80 or CYP3A37 or CYP1A5 or LOC100544448 or LOC100545683

10. R08390, EC 1.14.14.1
   H2O + NADP(+) + all-trans-18-Hydroxyretinoic acid <-> H(+) + dioxygen + retinoate + NADPH  (intracellular)
   Genes: CYP26A1 or CYP26B1 or CYP3A80 or CYP3A37 or CYP1A5 or LOC100544448 or LOC100545683

11. R08391, EC 1.14.14.1
   H2O + NADP(+) + all-trans-5,6-Epoxyretinoic acid <-> H(+) + dioxygen + retinoate + NADPH  (intracellular)
   Genes: CYP3A80 or CYP3A37

12. R02902, EC 2.4.1.17
   UDP + retinoyl glucuronide <-> retinoate + UDP-alpha-D-glucuronate(3-)  (intracellular)
   Genes: LOC100549312

13. retinol: NADP+ oxidoreductase, EC 1.1.1.-, 1.1.1.105, 1.1.1.300
   H(+) + retinal + NADPH <-> all-trans-retinol + NADP(+)  (intracellular)
   Genes: LOC100540846 or LOC100541057 or LOC104916668 or RDH10 or DHRS3 or LOC100543781 or LOC100544708 or LOC100545163 or TRAK2

14. Phosphatidylcholine:retinol-(cellular-retinol-binding-protein) O-acyltransferase, EC 2.3.1.135
   retinyl ester + 2-acylglycerophosphocholine <-> a 1,2-diacyl-sn-glycero-3-phosphocholine + all-trans-retinol  (intracellular)
   Genes: LOC100546750

15. all-trans-13,14-dihydroretinol:acceptor 13,14-oxidoreductas, EC 1.3.99.23
   AH2 + all-trans-retinol <-> all-trans-13,14-dihydroretinol + an oxidized electron acceptor  (intracellular)
   Genes: RETSAT

16. retinyl-palmitate palmitohydrolase, EC 3.1.1.-, 3.1.1.1, 3.1.1.13, 3.1.1.21, 3.1.1.3, 3.1.1.64
   H2O + all-trans-retinyl palmitate <-> H(+) + palmitate + all-trans-retinol  (intracellular)
   Genes: PNPLA4

17. all-trans-retinyl ester acylhydrolase, 11-cis-retinol forming, EC 3.1.1.64
   retinyl ester + H2O <-> fatty acid anion + 11-cis-retinol  (intracellular)
   Genes: RPE65

18. phosphatidylcholine:retinol O-acyltransferase, EC 2.3.1.135
   11-cis-retinyl palmitate + 2-acylglycerophosphocholine <-> Palmitoylphosphatidylcholine + 11-cis-retinol  (intracellular)
   Genes: LOC100546750

Genes: LOC100544708, LOC100545163, LOC100540846, LOC100541057, LOC104916668, RDH10, DHRS3, LOC100543781, SDR16C5, TRAK2, BCO1, ALDH1A2, AOX1, LOC100549268, LOC100546750, RETSAT, RPE65, CYP26A1, CYP26B1, CYP3A80, CYP3A37, CYP1A5, LOC100544448, LOC100545683, LOC100549312, PNPLA4

Subsystem: Retinol metabolism